Protein homeostasis > ubiquitin-proteasome system > ubiquitin-fold protein conjugation > ubiquitin conjugation (ubiquitylation) > ubiquitin-ligase E3 activities > HECT-type E3 ligase activities > monomeric E3 ubiquitin ligase (HECT)
Beta vulgaris subsp. vulgaris, MapMan bin assignment (MapMan store resource 534)

Identifier: 19.2.2.1.4.1.1
Parent bin: Protein homeostasis > ubiquitin-proteasome system > ubiquitin-fold protein conjugation > ubiquitin conjugation (ubiquitylation) > ubiquitin-ligase E3 activities > HECT-type E3 ligase activities

Genes assigned to this bin (7):
- bv_007490_msyz
- bv7_160980_hyzw
- bv4_090620_zdau
- bv1_005440_xqwr
- bv9_214150_jqok
- bv8_185030_xhua
- bv3_059750_jwex
